Organism: Setaria italica
Source: MapMan bin assignment (PLAZA 5.0)

Genes assigned to this bin (13):
Seita.1G258200 Seita.1G259600 Seita.3G387500 Seita.3G394800 Seita.4G174400 Seita.5G147500 Seita.7G185900 Seita.7G298300 Seita.8G036600 Seita.9G152700 Seita.9G158500 Seita.9G243900 Seita.9G302400

MapMan bin: Solute transport > carrier-mediated transport > APC superfamily > APC family > cationic amino acid transporter (CAT)
Identifier: 24.2.3.5.2
Parent bin: Solute transport > carrier-mediated transport > APC superfamily > APC family
